KBase model GCF_000019485.1: Glycerophospholipid metabolism
Organism: Picosynechococcus sp. PCC 7002
44 reactions and 9 genes.
The model file names no subsystems; reactions are grouped by the subsystem or pathway that their identifiers have in BiGG, VMH, KEGG or MetaCyc, so a group may be only a fragment of its pathway.

1. diacylglycerol kinase (n-C14:1) (rxn08296_c0), EC 2.7.1.107
   ATP + 1,2-Diacyl-sn-glycerol ditetradec-7-enoyl ⇌ ADP + 1,2-ditetradec-7-enoyl-sn-glycerol 3-phosphate  (cytosol)
   Genes: SYNPCC7002_RS08830

2. CDP-diacylglycerol synthetase (n-C14:1) (rxn08308_c0), EC 2.7.7.41
   CTP + 1,2-ditetradec-7-enoyl-sn-glycerol 3-phosphate ⇌ PPi + H+ + CDP-1,2-ditetradec-7-enoylglycerol  (cytosol)
   Genes: SYNPCC7002_RS12300

3. Phosphatidylglycerol synthase (n-C14:1) (rxn09110_c0), EC 2.7.8.5
   Glycerol-3-phosphate + CDP-1,2-ditetradec-7-enoylglycerol ⇌ CMP + Phosphatidylglycerophosphate ditetradec-7-enoyl  (cytosol)
   Genes: SYNPCC7002_RS04380

4. Glycerophosphodiester phosphodiesterase (Glycerophosphoglycerol) (rxn08669_c0), EC 3.1.4.46
   H2O + Glycerophosphoglycerol → H+ + Glycerol-3-phosphate + Glycerol  (cytosol)
   Genes: SYNPCC7002_RS09755 and SYNPCC7002_RS14020

5. sn-Glycerol-3-phosphate:NADP+ 2-oxidoreductase (rxn00612_c0), EC 1.1.1.94
   NADP + Glycerol-3-phosphate ⇌ NADPH + H+ + Glycerone-phosphate  (cytosol)
   Genes: SYNPCC7002_RS14095

6. sn-Glycerol-3-phosphate:NAD+ 2-oxidoreductase (rxn00611_c0), EC 1.1.1.8, 1.1.1.94
   NAD + Glycerol-3-phosphate ⇌ NADH + H+ + Glycerone-phosphate  (cytosol)
   Genes: SYNPCC7002_RS14095

7. glycerol-3-phosphate acyltransferase (C18:0) (rxn08551_c0), EC 2.3.1.15
   H+ + Glycerol-3-phosphate + Octadecanoyl-ACP → ACP + 1-octadecanoyl-sn-glycerol 3-phosphate  (cytosol)
   Genes: SYNPCC7002_RS05035 and SYNPCC7002_RS02615

8. 1-octadecanoyl-sn-glycerol 3-phosphate O-acyltransferase (n-C18:0) (rxn08088_c0), EC 2.3.1.51
   2 H+ + Octadecanoyl-ACP + 1-octadecanoyl-sn-glycerol 3-phosphate → ACP + 1,2-dioctadecanoyl-sn-glycerol 3-phosphate  (cytosol)
   Genes: SYNPCC7002_RS11875

9. CDP-diacylglycerol synthetase (n-C18:0) (rxn08311_c0), EC 2.7.7.41
   CTP + 1,2-dioctadecanoyl-sn-glycerol 3-phosphate ⇌ PPi + H+ + CDP-1,2-dioctadecanoylglycerol  (cytosol)
   Genes: SYNPCC7002_RS12300

10. Phosphatidylglycerol synthase (n-C18:0) (rxn09113_c0), EC 2.7.8.5
   Glycerol-3-phosphate + CDP-1,2-dioctadecanoylglycerol ⇌ CMP + Phosphatidylglycerophosphate dioctadecanoyl  (cytosol)
   Genes: SYNPCC7002_RS04380

11. Phosphatidylserine syntase (n-C18:0) (rxn09210_c0), EC 2.7.8.8
   L-Serine + CDP-1,2-dioctadecanoylglycerol → CMP + 2 H+ + phosphatidylserine dioctadecanoyl  (cytosol)

12. Phosphatidylserine decarboxylase (n-C18:0) (rxn09202_c0), EC 4.1.1.65
   2 H+ + phosphatidylserine dioctadecanoyl → CO2 + phosphatidylethanolamine dioctadecanoyl  (cytosol)

13. diacylglycerol kinase (n-C18:0) (rxn08299_c0), EC 2.7.1.107
   ATP + 1,2-Diacyl-sn-glycerol dioctadecanoyl ⇌ ADP + 1,2-dioctadecanoyl-sn-glycerol 3-phosphate  (cytosol)
   Genes: SYNPCC7002_RS08830

14. cardiolipin hydrolase (periplasm, n-C18:0) (rxn08224_c0)
   1,2-dioctadecanoyl-sn-glycerol 3-phosphate + Phosphatidylglycerol dioctadecanoyl → H2O + cardiolipin tetraoctadecanoyl  (cytosol)

15. cardiolipin synthase (periplasmic, n-C18:0) (rxn08231_c0)
   Glycerol + cardiolipin tetraoctadecanoyl → 2 Phosphatidylglycerol dioctadecanoyl  (cytosol)

16. Phosphatidylglycerol synthase (n-C16:0) (rxn09111_c0), EC 2.7.8.5
   Glycerol-3-phosphate + CDP-1,2-dihexadecanoylglycerol ⇌ CMP + Phosphatidylglycerophosphate dihexadecanoyl  (cytosol)
   Genes: SYNPCC7002_RS04380

17. Phosphatidylglycerol synthase (n-C18:1) (rxn09114_c0), EC 2.7.8.5
   Glycerol-3-phosphate + CDP-1,2-dioctadec-11-enoylglycerol ⇌ CMP + Phosphatidylglycerophosphate dioctadec-11-enoyl  (cytosol)
   Genes: SYNPCC7002_RS04380

18. glycerol-3-phosphate acyltransferase (C12:0) (rxn08546_c0), EC 2.3.1.15
   Glycerol-3-phosphate + Dodecanoyl-ACP → ACP + 1-dodecanoyl-sn-glycerol 3-phosphate  (cytosol)
   Genes: SYNPCC7002_RS05035 and SYNPCC7002_RS02615

19. 1-tetradecanoyl-sn-glycerol 3-phosphate O-acyltransferase (n-C12:0) (rxn08083_c0), EC 2.3.1.51
   H+ + Dodecanoyl-ACP + 1-dodecanoyl-sn-glycerol 3-phosphate → ACP + 1,2-didodecanoyl-sn-glycerol 3-phosphate  (cytosol)
   Genes: SYNPCC7002_RS11875

20. CDP-diacylglycerol synthetase (n-C12:0) (rxn08306_c0), EC 2.7.7.41
   CTP + 1,2-didodecanoyl-sn-glycerol 3-phosphate ⇌ PPi + H+ + CDP-1,2-didodecanoylglycerol  (cytosol)
   Genes: SYNPCC7002_RS12300

21. Phosphatidylglycerol synthase (n-C12:0) (rxn09108_c0), EC 2.7.8.5
   Glycerol-3-phosphate + CDP-1,2-didodecanoylglycerol ⇌ CMP + Phosphatidylglycerophosphate didodecanoyl  (cytosol)
   Genes: SYNPCC7002_RS04380

22. diacylglycerol kinase (n-C12:0) (rxn08294_c0), EC 2.7.1.107
   ATP + 1,2-Diacyl-sn-glycerol didodecanoyl ⇌ ADP + 1,2-didodecanoyl-sn-glycerol 3-phosphate  (cytosol)
   Genes: SYNPCC7002_RS08830

23. glycerol-3-phosphate acyltransferase (C14:0) (rxn08547_c0), EC 2.3.1.15
   Glycerol-3-phosphate + Myristoyl-ACP → ACP + 1-tetradecanoyl-sn-glycerol 3-phosphate  (cytosol)
   Genes: SYNPCC7002_RS05035 and SYNPCC7002_RS02615

24. 1-tetradecanoyl-sn-glycerol 3-phosphate O-acyltransferase (n-C14:0) (rxn08084_c0), EC 2.3.1.51
   H+ + Myristoyl-ACP + 1-tetradecanoyl-sn-glycerol 3-phosphate → ACP + 1,2-ditetradecanoyl-sn-glycerol 3-phosphate  (cytosol)
   Genes: SYNPCC7002_RS11875

25. CDP-diacylglycerol synthetase (n-C14:0) (rxn08307_c0), EC 2.7.7.41
   CTP + 1,2-ditetradecanoyl-sn-glycerol 3-phosphate ⇌ PPi + H+ + CDP-1,2-ditetradecanoylglycerol  (cytosol)
   Genes: SYNPCC7002_RS12300

26. Phosphatidylglycerol synthase (n-C14:0) (rxn09109_c0), EC 2.7.8.5
   Glycerol-3-phosphate + CDP-1,2-ditetradecanoylglycerol ⇌ CMP + Phosphatidylglycerophosphate ditetradecanoyl  (cytosol)
   Genes: SYNPCC7002_RS04380

27. diacylglycerol kinase (n-C14:0) (rxn08295_c0), EC 2.7.1.107
   ATP + 1,2-Diacyl-sn-glycerol ditetradecanoyl ⇌ ADP + 1,2-ditetradecanoyl-sn-glycerol 3-phosphate  (cytosol)
   Genes: SYNPCC7002_RS08830

28. glycerol-3-phosphate acyltransferase (C18:1) (rxn08552_c0), EC 2.3.1.15
   2 H+ + Glycerol-3-phosphate + Octadecenoyl-ACP → ACP + 1-octadec-11-enoyl-sn-glycerol 3-phosphate  (cytosol)
   Genes: SYNPCC7002_RS05035 and SYNPCC7002_RS02615

29. 1-octadec-7-enoyl-sn-glycerol 3-phosphate O-acyltransferase (n-C18:1) (rxn08089_c0), EC 2.3.1.51
   H+ + Octadecenoyl-ACP + 1-octadec-11-enoyl-sn-glycerol 3-phosphate → ACP + 1,2-dioctadec-11-enoyl-sn-glycerol 3-phosphate  (cytosol)
   Genes: SYNPCC7002_RS11875

30. diacylglycerol kinase (n-C18:1) (rxn08300_c0), EC 2.7.1.107
   ATP + 1,2-Diacyl-sn-glycerol dioctadec-11-enoyl ⇌ ADP + 1,2-dioctadec-11-enoyl-sn-glycerol 3-phosphate  (cytosol)
   Genes: SYNPCC7002_RS08830

31. CDP-diacylglycerol synthetase (n-C18:1) (rxn08312_c0), EC 2.7.7.41
   CTP + 1,2-dioctadec-11-enoyl-sn-glycerol 3-phosphate ⇌ PPi + H+ + CDP-1,2-dioctadec-11-enoylglycerol  (cytosol)
   Genes: SYNPCC7002_RS12300

32. glycerol-3-phosphate acyltransferase (C14:1) (rxn08548_c0), EC 2.3.1.15
   2 H+ + Glycerol-3-phosphate + Tetradecenoyl-ACP → ACP + 1-tetradec-7-enoyl-sn-glycerol 3-phosphate  (cytosol)
   Genes: SYNPCC7002_RS05035 and SYNPCC7002_RS02615

33. 1-tetradec-7-enoyl-sn-glycerol 3-phosphate O-acyltransferase (n-C14:1) (rxn08085_c0), EC 2.3.1.51
   H+ + Tetradecenoyl-ACP + 1-tetradec-7-enoyl-sn-glycerol 3-phosphate → ACP + 1,2-ditetradec-7-enoyl-sn-glycerol 3-phosphate  (cytosol)
   Genes: SYNPCC7002_RS11875

34. glycerol-3-phosphate acyltransferase (C16:1) (rxn08550_c0), EC 2.3.1.15
   2 H+ + Glycerol-3-phosphate + Hexadecenoyl-ACP → ACP + 1-hexadec-9-enoyl-sn-glycerol 3-phosphate  (cytosol)
   Genes: SYNPCC7002_RS05035 and SYNPCC7002_RS02615

35. 1-hexadec-7-enoyl-sn-glycerol 3-phosphate O-acyltransferase (n-C16:1) (rxn08087_c0), EC 2.3.1.51
   H+ + Hexadecenoyl-ACP + 1-hexadec-9-enoyl-sn-glycerol 3-phosphate → ACP + 1,2-dihexadec-9-enoyl-sn-glycerol 3-phosphate  (cytosol)
   Genes: SYNPCC7002_RS11875

36. CDP-diacylglycerol synthetase (n-C16:1) (rxn08310_c0), EC 2.7.7.41
   CTP + 1,2-dihexadec-9-enoyl-sn-glycerol 3-phosphate ⇌ PPi + H+ + CDP-1,2-dihexadec-9-enoylglycerol  (cytosol)
   Genes: SYNPCC7002_RS12300

37. Phosphatidylglycerol synthase (n-C16:1) (rxn09112_c0), EC 2.7.8.5
   Glycerol-3-phosphate + CDP-1,2-dihexadec-9-enoylglycerol ⇌ CMP + Phosphatidylglycerophosphate dihexadec-9-enoyl  (cytosol)
   Genes: SYNPCC7002_RS04380

38. diacylglycerol kinase (n-C16:1) (rxn08298_c0), EC 2.7.1.107
   ATP + 1,2-Diacyl-sn-glycerol dihexadec-9-enoyl ⇌ ADP + 1,2-dihexadec-9-enoyl-sn-glycerol 3-phosphate  (cytosol)
   Genes: SYNPCC7002_RS08830

39. glycerol-3-phosphate acyltransferase (C16:0) (rxn08549_c0), EC 2.3.1.15
   2 H+ + Glycerol-3-phosphate + Palmitoyl-ACP → ACP + 1-hexadecanoyl-sn-glycerol 3-phosphate  (cytosol)
   Genes: SYNPCC7002_RS05035 and SYNPCC7002_RS02615

40. 1-hexadecanoyl-sn-glycerol 3-phosphate O-acyltransferase (n-C16:0) (rxn08086_c0), EC 2.3.1.51
   H+ + Palmitoyl-ACP + 1-hexadecanoyl-sn-glycerol 3-phosphate → ACP + 1,2-dihexadecanoyl-sn-glycerol 3-phosphate  (cytosol)
   Genes: SYNPCC7002_RS11875

41. diacylglycerol kinase (n-C16:0) (rxn08297_c0), EC 2.7.1.107
   ATP + 1,2-Diacyl-sn-glycerol dihexadecanoyl ⇌ ADP + 1,2-dihexadecanoyl-sn-glycerol 3-phosphate  (cytosol)
   Genes: SYNPCC7002_RS08830

42. CDP-diacylglycerol synthetase (n-C16:0) (rxn08309_c0), EC 2.7.7.41
   CTP + 1,2-dihexadecanoyl-sn-glycerol 3-phosphate ⇌ PPi + H+ + CDP-1,2-dihexadecanoylglycerol  (cytosol)
   Genes: SYNPCC7002_RS12300

43. sn-Glycero-3-phosphocholine glycerophosphohydrolase (rxn00758_c0), EC 3.1.4.2, 3.1.4.46
   H2O + Glycerophosphocholine → H+ + Glycerol-3-phosphate + Choline  (cytosol)
   Genes: SYNPCC7002_RS09755 and SYNPCC7002_RS14020

44. sn-Glycero-3-phosphoethanolamine glycerophosphohydrolase (rxn01073_c0), EC 3.1.4.2, 3.1.4.46
   H2O + Glycerophosphoethanolamine → H+ + Glycerol-3-phosphate + Aminoethanol  (cytosol)
   Genes: SYNPCC7002_RS09755 and SYNPCC7002_RS14020